One subsystem of EMBL GEMs Robbsia andropogonis ICMP2807, a genome-scale metabolic model of Robbsia andropogonis ICMP2807: 108 reactions and 87 genes.
The model file names no subsystems; reactions are grouped by the subsystem or pathway that their identifiers have in BiGG, VMH, KEGG or MetaCyc, so a group may be only a fragment of its pathway.

reaction | equation | compartment | EC | gene rule | PMID
2-dehydro-D-gluconate reductase (NADH) | H+ + NADH + 2-Dehydro-D-gluconate → D-Gluconate + NAD+ | cytosol | - | HWX86_RS15845 [WP_036009582_1] | -
5-dehydro-D-gluconate reductase | 5-Dehydro-D-gluconate + H+ + NADPH ⇌ D-Gluconate + NADP+ | cytosol | 1.1.1.69 | HWX86_RS13770 [WP_024903482_1] or WP_024903837.1 or HWX86_RS13275 [WP_046152274_1] | -
Gluconokinase | ATP + D-Gluconate → 6-Phospho-D-gluconate + ADP + H+ | cytosol | 2.7.1.12 | HWX86_RS14770 [WP_024901808_1] | -
2-dehydro-D-gluconate reductase (NADPH) | H+ + NADPH + 2-Dehydro-D-gluconate → D-Gluconate + NADP+ | cytosol | 1.1.1.215 | HWX86_RS15845 [WP_036009582_1] | -
2hh24dd hydratase | H2O + 2-Hydroxyhepta-2-4-dienedioate → 2,4-Dihydroxyhept-2-enedioate | cytosol | - | - | -
2,4-dihydroxyhept-2-ene-1,7-dioic acid aldolase | 2,4-Dihydroxyhept-2-enedioate → Pyruvate + Succinic semialdehyde | cytosol | 4.1.2.52 | HWX86_RS25805 [WP_024905510_1] | -
2-dehydro-3-deoxy-6-phosphogalactonate aldolase | 2-Dehydro-3-deoxy-D-galactonate 6-phosphate ⇌ Glyceraldehyde 3-phosphate + Pyruvate | cytosol | 4.1.2.55 | WP_082103140.1 | -
Methylisocitrate lyase | Methylisocitrate ⇌ Pyruvate + Succinate | cytosol | 4.1.3.30 | WP_046154128.1 | -
3-oxoacid CoA-transferase (Succinyl-CoA: 3-methylbutanoate) | Succinyl-CoA + 3-Methylbutanoic acid ⇌ Succinate + Isovaleryl-CoA | cytosol | - | - | -
4-methyl-2-oxopentaoate dehydrogenase (ferredoxin) | 4-Methyl-2-oxopentanoate + CoA + Ferredoxin (oxidized form 4:2) ⇌ CO2 + H+ + Isovaleryl-CoA + Ferredoxin (reduced form 4:2) | cytosol | - | - | -
3-methyl-2-oxopentanoate dehydrogenase (ferredoxin) | (S)-3-Methyl-2-oxopentanoate + CoA + Ferredoxin (oxidized form 4:2) ⇌ CO2 + H+ + 2-Methylbutanoyl-CoA + Ferredoxin (reduced form 4:2) | cytosol | - | - | -
Propanoyl-CoA: succinate CoA-transferase | Propanoyl-CoA + Succinate → Propionate (n-C3:0) + Succinyl-CoA | cytosol | 2.8.3.1 | HWX86_RS16305 [WP_046153033_1] | -
Acetate-CoA ligase (ADP-forming) | ATP + CoA + Propionate (n-C3:0) → ADP + Phosphate + Propanoyl-CoA | cytosol | 6.2.1.13 | acs [WP_046152871_1] | -
2-methylcitrate synthase | H2O + Oxaloacetate + Propanoyl-CoA → 2-Methylcitrate + CoA + H+ | cytosol | 2.3.3.5 | - | -
2-methylcitrate dehydratase | 2-Methylcitrate → Cis-2-Methylaconitate + H2O | cytosol | 4.2.1.79 | - | -
2-methylisocitrate dehydratase | Cis-2-Methylaconitate + H2O ⇌ Methylisocitrate | cytosol | 4.2.1.99 | acnA [WP_024901389_1] | -
3-hydroxycinnamate hydroxylase | 3-hydroxycinnamic acid + H+ + NADH + O2 → 2,3-dihydroxicinnamic acid + H2O + NAD+ | cytosol | 1.14.13.127 | HWX86_RS01440 [WP_036008660_1] | -
2,3-dihydroxycinnamate 1,2-dioxygenase | 2,3-dihydroxicinnamic acid + O2 → H+ + 2-hydroxy-6-ketononatrienedioate | cytosol | 1.13.11.16 | HWX86_RS13245 [WP_046152278_1] | -
2-hydroxy-6-ketononotrienedioate hydrolase | H2O + 2-hydroxy-6-ketononatrienedioate → Fumarate + H+ + 2-Oxopent-4-enoate | cytosol | 3.7.1.14 | HWX86_RS21225 [WP_024905866_1] | -
2-oxopent-4-enoate hydratase | H2O + 2-Oxopent-4-enoate → 4-Hydroxy-2-oxopentanoate | cytosol | 4.2.1.80 | HWX86_RS19150 [WP_024903740_1] or HWX86_RS19155 [WP_046153745_1] | -
4-hydroxy-2-oxopentanoate aldolase | 4-Hydroxy-2-oxopentanoate → Acetaldehyde + Pyruvate | cytosol | 4.1.3.39 | dmpG [WP_046153743_1] | -
Aldehyde dehydrogenase (acetaldehyde, NAD) | Acetaldehyde + H2O + NAD+ → Acetate + 2 H+ + NADH | cytosol | 1.2.1.5 | HWX86_RS16240 [WP_024903261_1] or amaB [WP_046151845_1] or adh [WP_046151847_1] or HWX86_RS09290 [WP_046152541_1] | -
Aldehyde dehydrogenase (acetaldehyde, NADP) | Acetaldehyde + H2O + NADP+ → Acetate + 2 H+ + NADPH | cytosol | 1.2.1.5 | adh [WP_046151847_1] | -
3-(3-hydroxy-phenyl)propionate hydroxylase | 3-(3-hydroxy-phenyl)propionate + H+ + NADH + O2 → 3-(2,3-Dihydroxyphenyl)propanoate + H2O + NAD+ | cytosol | 1.14.13.127 | HWX86_RS01440 [WP_036008660_1] | -
2,3-dihydroxypheylpropionate 1,2-dioxygenase | 3-(2,3-Dihydroxyphenyl)propanoate + O2 → H+ + 2-Hydroxy-6-oxonona-2,4-diene-1,9-dioate | cytosol | 1.13.11.16 | HWX86_RS13245 [WP_046152278_1] | -
2-hydroxy-6-ketonona-2,4-dienedioic acid hydrolase | H2O + 2-Hydroxy-6-oxonona-2,4-diene-1,9-dioate → H+ + 2-Oxopent-4-enoate + Succinate | cytosol | 3.7.1.14 | HWX86_RS21225 [WP_024905866_1] | -
Arabinose-5-phosphate isomerase | D-Ribulose 5-phosphate ⇌ D-Arabinose 5-phosphate | cytosol | 5.3.1.13 | HWX86_RS00545 [WP_024902529_1] | -
N-acetylmuramate 6-phosphate hydrolase | N-acetylmuramate 6-phosphate + H2O → N-Acetyl-D-glucosamine 6-phosphate + D-Lactate | cytosol | 4.2.1.126 | - | -
N-acetylglucosamine-6-phosphate deacetylase | N-Acetyl-D-glucosamine 6-phosphate + H2O → Acetate + D-Glucosamine 6-phosphate | cytosol | 3.5.1.25 | nagA [WP_046152658_1] | -
N-acetylmannosamine 6-phosphate epimerase | N-Acetyl-D-mannosamine 6-phosphate ⇌ N-Acetyl-D-glucosamine 6-phosphate | cytosol | 5.1.3.9 | - | -
N-Acetylneuraminate lyase | N-Acetylneuraminate → N-Acetyl-D-mannosamine + Pyruvate | cytosol | 4.1.3.3 | WP_024905530.1 | -
N-acetyl-D-mannosamine kinase | N-Acetyl-D-mannosamine + ATP → N-Acetyl-D-mannosamine 6-phosphate + ADP + H+ | cytosol | 2.7.1.60 | hprK [WP_024902521_1] | -
Alcohol dehydrogenase (glycerol) | D-Glyceraldehyde + H+ + NADH ⇌ Glycerol + NAD+ | cytosol | 1.1.1.72 | HWX86_RS21890 [WP_024905025_1] | -
Glycerol kinase | ATP + Glycerol → ADP + Glycerol 3-phosphate + H+ | cytosol | 2.7.1.30 | glpK [WP_024902087_1] | -
Glycerol-3-phosphate dehydrogenase (NADP) | Glycerol 3-phosphate + NADP+ ⇌ Dihydroxyacetone phosphate + H+ + NADPH | cytosol | 1.1.1.94 | HWX86_RS00335 [WP_046151903_1] | -
Glycerol-3-phosphatase | Glycerol 3-phosphate + H2O → Glycerol + Phosphate | cytosol | 3.1.3.21 | HWX86_RS09020 [WP_046153655_1] | -
Aldehyde dehydrogenase (phenylacetaldehyde, NAD) | H2O + NAD+ + Phenylacetaldehyde ⇌ 2 H+ + NADH + Phenylacetic acid | cytosol | 1.2.1.5 | HWX86_RS16240 [WP_024903261_1] or HWX86_RS06580 [WP_046153376_1] | -
Aldehyde dehydrogenase (propanal, NADP) | H2O + NADP+ + Propanal → 2 H+ + NADPH + Propionate (n-C3:0) | cytosol | - | adh [WP_046151847_1] | -
Aldehyde dehydrogenase (butanal, NAD) | Butanal + H2O + NAD+ → Butyrate (n-C4:0) + 2 H+ + NADH | cytosol | - | HWX86_RS09290 [WP_046152541_1] | -
Acetyl-CoA:butyrate-CoA transferase | Acetyl-CoA + Butyrate (n-C4:0) → Acetate + Butanoyl-CoA | cytosol | 2.8.3.8 | HWX86_RS18970 [WP_024903778_1] and HWX86_RS06850 [WP_046153926_1] | -
Allantoate amidohydrolase | Allantoate + 2 H+ + 2 H2O → CO2 + 2 Ammonium + (-)-Ureidoglycolate | cytosol | 3.5.3.9 | HWX86_RS15900 [WP_046153246_1] | -
3,5-cyclic-nucleotide phosphodiesterase | H2O + Cyclic diguanosine monophosphate → H+ + 5-Phosphoguanylyl(3->5)guanosine | cytosol | - | HWX86_RS12145 [WP_024904891_1] or HWX86_RS13560 [WP_036009843_1] or ntrC [WP_046153378_1] or WP_046153557.1 or HWX86_RS18945 [WP_046153795_1] or HWX86_RS16155 [WP_052738345_1] or HWX86_RS28345 [WP_082102389_1] or WP_082102479.1 | -
Cytidine hydrolase | Cytidine + H2O → Cytosine + D-Ribose | cytosol | 3.2.2.8 | WP_046153296.1 | -
Ribokinase | ATP + D-Ribose → ADP + H+ + Alpha-D-Ribose 5-phosphate | cytosol | 2.7.1.15 | rbsK [WP_082102744_1] | -
Diacetylchitobiose-6-phosphate hydrolase | Diacetylchitobiose-6-phosphate + H2O → N-Acetyl-D-glucosamine + N-Acetyl-D-glucosamine 6-phosphate | cytosol | - | - | -
2-dehydro-3-deoxygluconokinase | 2-Dehydro-3-deoxy-D-gluconate + ATP → 2-Dehydro-3-deoxy-D-gluconate 6-phosphate + ADP + H+ | cytosol | 2.7.1.45 | HWX86_RS18900 [WP_046153801_1] | -
D(-)-tartrate dehydratase | D-tartrate → H2O + Oxaloacetate | cytosol | 4.2.1.81 | - | -
Beta-fructofuranosidase | H2O + Sucrose 6-phosphate → D-Fructose + D-Glucose 6-phosphate | cytosol | 3.2.1.26 | - | -
Hexokinase (D-fructose:ATP) | ATP + D-Fructose → ADP + D-Fructose 6-phosphate + H+ | cytosol | 2.7.1.4 | WP_024901427.1 | -
Mannose-6-phosphate isomerase | D-Mannose 6-phosphate ⇌ D-Fructose 6-phosphate | cytosol | 5.3.1.8 | HWX86_RS12975 [WP_024905916_1] | -
Phosphoglucomutase | D-Glucose 1-phosphate ⇌ D-Glucose 6-phosphate | cytosol | 5.4.2.5 | WP_082103095.1 | -
Alpha,alpha-trehalose-phosphate synthase (UDP-forming) | D-Glucose 6-phosphate + UDPglucose → H+ + Alpha,alpha'-Trehalose 6-phosphate + UDP | cytosol | 2.4.1.15 | otsA [WP_024902973_1] | -
Trehalose-6-phosphate hydrolase | H2O + Alpha,alpha'-Trehalose 6-phosphate → D-Glucose 6-phosphate + D-Glucose | cytosol | 3.2.1.93 | WP_082102505.1 | -
Trehalose-phosphatase | H2O + Alpha,alpha'-Trehalose 6-phosphate → Phosphate + Trehalose | cytosol | 3.1.3.12 | otsA [WP_024902973_1] or otsB [WP_036006774_1] | -
Maltose trehalose isomerase | Trehalose ⇌ Maltose | cytosol | 5.4.99.16 | treS [WP_051504095_1] or WP_082102505.1 | -
Amylomaltase (maltotriose) | Maltose + Maltotriose → D-Glucose + Maltotetraose | cytosol | 2.4.1.25 | WP_082102524.1 | -
Amylomaltase (maltotetraose) | Maltose + Maltotetraose → D-Glucose + Maltopentaose | cytosol | 2.4.1.25 | WP_082102524.1 | -
Amylomaltase (maltopentaose) | Maltose + Maltopentaose → D-Glucose + Maltohexaose | cytosol | 2.4.1.25 | WP_082102524.1 | -
Amylomaltase (maltohexaose) | Maltose + Maltohexaose → D-Glucose + Maltoheptaose | cytosol | 2.4.1.25 | WP_082102524.1 | -
Maltodextrin glucosidase (maltoheptaose) | H2O + Maltoheptaose → D-Glucose + Maltohexaose | cytosol | 3.2.1.20 | HWX86_RS12520 [WP_024904815_1] | -
Maltodextrin glucosidase (maltohexaose) | H2O + Maltohexaose → D-Glucose + Maltopentaose | cytosol | 3.2.1.20 | HWX86_RS12520 [WP_024904815_1] | -
Maltodextrin glucosidase (maltopentaose) | H2O + Maltopentaose → D-Glucose + Maltotetraose | cytosol | 3.2.1.74 | HWX86_RS12520 [WP_024904815_1] | -
Maltodextrin glucosidase (maltotetraose) | H2O + Maltotetraose → D-Glucose + Maltotriose | cytosol | - | HWX86_RS12520 [WP_024904815_1] | -
Maltodextrin glucosidase (maltotriose) | H2O + Maltotriose → D-Glucose + Maltose | cytosol | 3.2.1.20 | HWX86_RS12520 [WP_024904815_1] | -
Maltooligosyltrehalose synthase (maltotetraose) | Maltotetraose → Maltosyltrehalose | cytosol | - | treY [WP_052738228_1] | -
Maltooligosyltrehalose trehalohydrolase (maltosyltrehalose) | H2O + Maltosyltrehalose → Maltose + Trehalose | cytosol | - | treZ [WP_052738226_1] | -
Alpha,alpha-trehalase | H2O + Trehalose → 2 D-Glucose | cytosol | 3.2.1.28 | treF [WP_052738120_1] | -
Maltooligosyltrehalose synthase (maltopentaose) | Maltopentaose → Maltotriosyltrehalose | cytosol | - | treY [WP_052738228_1] | -
Maltooligosyltrehalose trehalohydrolase (maltotriosyltrehalose) | H2O + Maltotriosyltrehalose → Maltotriose + Trehalose | cytosol | - | treZ [WP_052738226_1] | -
Maltooligosyltrehalose synthase (maltohexaose) | Maltohexaose → Maltotetraosyltrehalose | cytosol | - | treY [WP_052738228_1] | -
Maltooligosyltrehalose trehalohydrolase (maltotetraosyltrehalose) | H2O + Maltotetraosyltrehalose → Maltotetraose + Trehalose | cytosol | - | treZ [WP_052738226_1] | -
Maltooligosyltrehalose synthase (maltoheptaose) | Maltoheptaose → Maltopentaosyltrehalose | cytosol | - | treY [WP_052738228_1] | -
Maltooligosyltrehalose trehalohydrolase (maltopentaosyltrehalose) | H2O + Maltopentaosyltrehalose → Maltopentaose + Trehalose | cytosol | - | treZ [WP_052738226_1] | -
Formyl-CoA Transferase | Formyl-CoA + Oxalate ⇌ Formate + Oxalyl-CoA | cytosol | 2.8.3.16 | HWX86_RS13335 [WP_046152327_1] | -
Glycerol-2-phosphate phosphatase | Glycerol 2-phosphate + H2O → Glycerol + Phosphate | cytosol | 3.1.3.19 | HWX86_RS04425 [WP_024902404_1] | -
Galactarate dehydratase | D-Galactarate → 5-Dehydro-4-deoxy-D-glucarate + H2O | cytosol | 4.2.1.42 | WP_046153640.1 | -
5-dehydro-4-deoxyglucarate aldolase | 5-Dehydro-4-deoxy-D-glucarate → 2-Hydroxy-3-oxopropanoate + Pyruvate | cytosol | 4.1.2.20 | HWX86_RS25805 [WP_024905510_1] or WP_082102576.1 | -
Hydroxypyruvate isomerase | Hydroxypyruvate ⇌ 2-Hydroxy-3-oxopropanoate | cytosol | 5.3.1.22 | otnI [WP_082103028_1] | -
Tartronate semialdehyde reductase | 2-Hydroxy-3-oxopropanoate + H+ + NADH ⇌ (R)-Glycerate + NAD+ | cytosol | 1.1.1.60 | WP_024905982.1 or HWX86_RS09295 [WP_046152540_1] | -
L-galactonate oxidoreductase | L-Galactonate + NAD+ → H+ + NADH + D-Tagaturonate | cytosol | 1.1.1. | - | -
Glucuronate isomerase (D-galacturonate) | D-Galacturonate ⇌ D-Tagaturonate | cytosol | 5.3.1.12 | - | -
Galactonate dehydratase | D-Galactonate → 2-Dehydro-3-deoxy-D-galactonate + H2O | cytosol | 4.2.1.6 | dgoD [WP_024905350_1] or WP_082103140.1 | -
2-dehydro-3-deoxygalactonokinase | 2-Dehydro-3-deoxy-D-galactonate + ATP → 2-Dehydro-3-deoxy-D-galactonate 6-phosphate + ADP + H+ | cytosol | 2.7.1.58 | WP_024905348.1 | -
Aldose-1-epimerase | Beta D-Galactose → D-Galactose | periplasm | 5.1.3.3 | WP_082103235.1 | -
A-galactosidase (melibiose) | H2O + Melibiose → D-Galactose + D-Glucose | cytosol | 3.2.1.22 | HWX86_RS12520 [WP_024904815_1] | -
Galactokinase | ATP + D-Galactose ⇌ ADP + Alpha-D-Galactose 1-phosphate + H+ | cytosol | 2.7.1.6 | - | -
Glucarate dehydratase | D-Glucarate → 5-Dehydro-4-deoxy-D-glucarate + H2O | cytosol | 4.2.1.40 | gudD [WP_024904889_1] or WP_046153263.1 | -
Hydroxypyruvate reductase (NADH) | H+ + Hydroxypyruvate + NADH → (R)-Glycerate + NAD+ | cytosol | 1.1.1.81 | HWX86_RS16425 [WP_024903223_1] or HWX86_RS21245 [WP_024905862_1] or HWX86_RS15845 [WP_036009582_1] or HWX86_RS19900 [WP_046153231_1] or HWX86_RS25850 [WP_046154234_1] | -
Hydroxypyruvate reductase (NADPH) | H+ + Hydroxypyruvate + NADPH → (R)-Glycerate + NADP+ | cytosol | 1.1.1.81 | HWX86_RS21245 [WP_024905862_1] or HWX86_RS15845 [WP_036009582_1] or HWX86_RS25850 [WP_046154234_1] | -
Acetyl-CoA:hexanoate-CoA transferase | Acetyl-CoA + Hexanoate (n-C6:0) → Acetate + Hexanoyl-CoA (n-C6:0CoA) | cytosol | 2.8.3.8 | HWX86_RS18970 [WP_024903778_1] and HWX86_RS06850 [WP_046153926_1] | -
Ketoinositol reductase | Myo-Inositol + NADP+ ⇌ H+ + NADPH + 2-Inosose | cytosol | - | iolG [WP_024905220_1] | -
B-galactosidase | H2O + Lactose → D-Galactose + D-Glucose | cytosol | 3.2.1.23 | HWX86_RS08380 [WP_046152937_1] | -
Lactaldehyde dehydrogenase | H2O + L-Lactaldehyde + NAD+ → 2 H+ + L-Lactate + NADH | cytosol | 1.2.1.22 | HWX86_RS16240 [WP_024903261_1] or HWX86_RS21890 [WP_024905025_1] or adh [WP_046151847_1] or HWX86_RS09290 [WP_046152541_1] or aldA [WP_046154230_1] | -
Malate decarboxylating oxidoreductase (decarboxylating) | D-Malate + NAD+ → CO2 + NADH + Pyruvate | cytosol | 1.1.1.83 | - | -
Phosphoglycolate phosphatase | 2-Phosphoglycolate + H2O → Glycolate + Phosphate | cytosol | 3.1.3.18 | HWX86_RS23075 [WP_024901637_1] or WP_082103216.1 | -
Phosphomannomutase | D-Mannose 1-phosphate ⇌ D-Mannose 6-phosphate | cytosol | 5.4.2.8 | HWX86_RS02220 [WP_024902027_1] or WP_081764829.1 | -
Mannose 6-phosphate phosphatase | H2O + D-Mannose 6-phosphate → D-Mannose + Phosphate | cytosol | - | WP_052738494.1 | -
Hexokinase (D-mannose:ATP) | ATP + D-Mannose → ADP + H+ + D-Mannose 6-phosphate | cytosol | 2.7.1.7 | - | -
Taurine dioxygenase | 2-Oxoglutarate + O2 + Taurine → Aminoacetaldehyde + CO2 + H+ + Sulfite + Succinate | cytosol | 1.14.11.17 | HWX86_RS12575 [WP_024904804_1] | -
Alpha,alpha-trehalase (periplasm) | H2O + Trehalose → 2 D-Glucose | periplasm | 3.2.1.28 | - | -
UDPglucose 4-epimerase | UDPglucose ⇌ UDPgalactose | cytosol | 5.1.3.2 | HWX86_RS15730 [WP_024903359_1] or hpnA [WP_046153630_1] or HWX86_RS19540 [WP_052738328_1] or galE [WP_082102539_1] | -
Uridine hydrolase | H2O + Uridine → D-Ribose + Uracil | cytosol | 3.2.2.3 | WP_046153296.1 | -
Xylose isomerase | D-Xylose ⇌ D-Xylulose | cytosol | 5.3.1.5 | - | -
Xylulokinase | ATP + D-Xylulose → ADP + H+ + D-Xylulose 5-phosphate | cytosol | 2.7.1.17 | xylB [WP_046154088_1] | -
Gamma-glutamyl-gamma aminobutyric acid dehydrogenase | Gamma-glutamyl-gamma-butyraldehyde + H2O + NADP+ ⇌ Gamma-glutamyl-gamma aminobutyric acid + 2 H+ + NADPH | cytosol | 1.2.1.- | HWX86_RS16240 [WP_024903261_1] | -
Gamma-glutamyl-gamma-aminobutyric acid hydrolase | Gamma-glutamyl-gamma aminobutyric acid + H2O → 4-Aminobutanoate + L-Glutamate | cytosol | 3.5.1.94 | - | -
Gamma glutamyl putrescine synthase | ATP + L-Glutamate + Putrescine → ADP + Gamma-glutamyl-putrescine + H+ + Phosphate | cytosol | 6.3.1.11 | - | -
Gamma glutamyl putrescine oxidase | Gamma-glutamyl-putrescine + H2O + O2 → Gamma-glutamyl-gamma-butyraldehyde + Hydrogen peroxide + Ammonium | cytosol | - | HWX86_RS19775 [WP_024904707_1] | -

Genes: HWX86_RS15845, HWX86_RS01440, HWX86_RS13770, WP_024903837.1, HWX86_RS13275, HWX86_RS00545, acs, WP_024905530.1, nagA, HWX86_RS21890, HWX86_RS16240, HWX86_RS06580, amaB, adh, HWX86_RS09290, HWX86_RS15900, WP_082102524.1, hprK, HWX86_RS18970, HWX86_RS06850, HWX86_RS12145, HWX86_RS13560, ntrC, WP_046153557.1, HWX86_RS18945, HWX86_RS16155, HWX86_RS28345, WP_082102479.1, WP_046153296.1, WP_024905348.1, HWX86_RS18900, WP_082103140.1, HWX86_RS13245, HWX86_RS25805, HWX86_RS13335, HWX86_RS04425, HWX86_RS00335, HWX86_RS09020, WP_046153640.1, dgoD, WP_082103235.1, HWX86_RS12520, HWX86_RS19775, WP_082102576.1, gudD, WP_046153263.1, glpK, HWX86_RS14770, WP_024901427.1, HWX86_RS21225, dmpG, otnI, HWX86_RS16425, HWX86_RS21245, HWX86_RS19900, HWX86_RS25850, iolG, HWX86_RS08380, aldA, HWX86_RS12975, WP_046154128.1, acnA, WP_052738494.1, treZ, treY, treS, WP_082102505.1, HWX86_RS19150, HWX86_RS19155, HWX86_RS23075, WP_082103216.1, WP_082103095.1, HWX86_RS02220, WP_081764829.1, HWX86_RS16305, rbsK, HWX86_RS12575, otsA, otsB, treF, WP_024905982.1, HWX86_RS09295, HWX86_RS15730, hpnA, HWX86_RS19540, galE, xylB

Subsystem: Alternate Carbon Metabolism